Organism: Gemmatirosa kalamazoonensis KBS708, genome GCF_000522985.1 (Other_Bacteria); 21 of 21 orthologous groups of one pathway present.

- RpsA, Ribosomal protein S1 (COG0539): J421_RS17210 (WP_236646265.1, 603 aa)
- RpsB, Ribosomal protein S2 (COG0052): J421_RS17170 (WP_025412410.1, 321 aa)
- RpsC, Ribosomal protein S3 (COG0092): J421_RS13930 (WP_025411789.1, 220 aa)
- RpsD, Ribosomal protein S4 or related protein (COG0522): J421_RS18020 (WP_025412571.1, 211 aa)
- RpsE, Ribosomal protein S5 (COG0098): J421_RS13985 (WP_104022613.1, 277 aa)
- RpsF, Ribosomal protein S6 (COG0360): J421_RS14800 (WP_025411960.1, 125 aa)
- RpsG, Ribosomal protein S7 (COG0049): J421_RS13880 (WP_025411779.1, 156 aa)
- RpsH, Ribosomal protein S8 (COG0096): J421_RS13970 (WP_312845212.1, 131 aa)
- RpsI, Ribosomal protein S9 (COG0103): J421_RS33660 (WP_025412411.1, 129 aa)
- RpsJ, Ribosomal protein S10 (COG0051): J421_RS13895 (WP_025411782.1, 102 aa)
- RpsK, Ribosomal protein S11 (COG0100): J421_RS18025 (WP_025412572.1, 125 aa)
- RpsL, Ribosomal protein S12 (COG0048): J421_RS13875 (WP_025411778.1, 134 aa)
- RpsM, Ribosomal protein S13 (COG0099): J421_RS18030 (WP_025412573.1, 125 aa)
- RpsN, Ribosomal protein S14 (COG0199): J421_RS13965 (WP_025411796.1, 101 aa)
- RpsO, Ribosomal protein S15P/S13E (COG0184): J421_RS17120 (WP_025412401.1, 86 aa)
- RpsP, Ribosomal protein S16 (COG0228): J421_RS19320 (WP_025412812.1, 106 aa)
- RpsQ, Ribosomal protein S17 (COG0186): J421_RS13945 (WP_104023117.1, 102 aa)
- RpsR, Ribosomal protein S18 (COG0238): J421_RS14795 (WP_025411959.1, 73 aa)
- RpsS, Ribosomal protein S19 (COG0185): J421_RS13920 (WP_025411787.1, 99 aa)
- RpsT, Ribosomal protein S20 (COG0268): J421_RS15790 (WP_025412146.1, 82 aa)
- RpsU, Ribosomal protein S21 (COG0828): J421_RS09500 (WP_025410947.1, 81 aa), J421_RS10195 (WP_025411080.1, 65 aa)

Pathway or system: Ribosome 30S subunit.
